One subsystem of AGORA2 Blautia wexlerae ERR1022296, a genome-scale metabolic model of Blautia wexlerae ERR1022296, version 2.01: 8 reactions and 8 genes.

- Acetyl-CoA + L-glutamate => N-acetyl-L-glutamate(2-) + CoA + H+ in the cytosol. N-acetylglutamate synthase (EC 2.3.1.1), encoded by ERR1022296.contigs.RAST.CDS.3117. MetaNetX MNXR30582.
- N(2)-acetyl-L-ornithine + H2O <=> Acetate + Ornithine in the cytosol. Acetylornithine deacetylase, reversible (EC 3.5.1.14, 3.5.1.16), encoded by ERR1022296.contigs.RAST.CDS.3443. MetaNetX MNXR30607.
- Carbamoyl phosphate + Ornithine <=> L-citrulline + H+ + phosphate in the cytosol. ornithine carbamoyltransferase (EC 2.1.3.3), encoded by ERR1022296.contigs.RAST.CDS.1567 or ERR1022296.contigs.RAST.CDS.3445. MetaNetX MNXR51003.
- H+ + Ornithine => CO2 + Putrescine in the cytosol. Ornithine Decarboxylase (EC 4.1.1.17), encoded by ERR1022296.contigs.RAST.CDS.827. Rhea 22967; KEGG R00670; MetaNetX MNXR102209.
- S-Adenosylmethioninamine + Putrescine => 5-Methylthioadenosine + H+ + Spermidine in the cytosol. Spermidine Synthase (EC 2.5.1.16), encoded by ERR1022296.contigs.RAST.CDS.3150. KEGG R01920; MetaNetX MNXR95860.
- 2-acetamido-5-oxopentanoate + NADP+ + phosphate <=> N-acetyl-L-gamma-glutamyl phosphate(3-) + H+ + NADPH in the cytosol. N-acetyl-g-glutamyl-phosphate reductase (EC 1.2.1.38), encoded by ERR1022296.contigs.RAST.CDS.3119. MetaNetX MNXR571.
- L-arginine + H2O => Ornithine + Urea in the cytosol. Arginase (EC 3.5.3.1), encoded by ERR1022296.contigs.RAST.CDS.1735. Rhea 20572; KEGG R00551; MetaNetX MNXR95945.
- L-Glutamate 5-semialdehyde => 1-Pyrroline-5-carboxylate + H2O + H+ in the cytosol. L-Glutamate 5-Semialdehyde Dehydratase (Spontaneous), no gene assigned. Rhea 28237; KEGG R03314; MetaNetX MNXR99897.

Subsystem: Urea cycle